Target: A6KJJ4
Organism: Rattus norvegicus (translated from human by orthology)
Identifier: A6KJJ4

Regulation collected from pathway and interaction resources:
1. A6J4J4 acts on A6KJJ4 [SPIKE; PMID 17525332]
2. Atr acts on A6KJJ4 [PhosphoSite; PMID 30566856]
3. A0A8I6AMA1 induces transcription of A6KJJ4 [HTRI, HTRIdb, DoRothEA confidence D; PMID 16093321]
4. E2f4 induces transcription of A6KJJ4 [DoRothEA-A, ENCODE-proximal, HTRIdb, PAZAR, RegNetwork, TRED, DoRothEA confidence A; PMID 17531812]
5. Myc (Myc proto-oncogene protein) induces transcription of A6KJJ4 [ExTRI, NTNU.Curated; PMID 20940401]
6. Binding partners, no direction known: A0A8I6GJP5 [BioGRID, HINT; PMID 15123651, 19327148, 20189471]; A6HHT5 [HINT, IntAct; PMID 11842113, 24141787, 33961781, 37344587, 37344589]; Rffl [BioGRID, DIP, HINT, HPRD, HuRI, IntAct, Lit-BM-17, SPIKE; PMID 11834724, 10749867, 10871607, 11751635, 11842113, 12975363, 14704354, 15115758, 16710300, 16717288, 20189471, 25910212, 27161866, 28864920, 30836272, 33961781, 34591612, 37344587, 37344589, 25416956, 31515488, 32296183, 26186194]